# Methane metabolism - Paralysiella testudinis
KEGG pathway ptes00680
Organism: Paralysiella testudinis (Prokaryotes > Bacteria > Betaproteobacteria > Paralysiella)
Derived from the reference map by orthology, which does not show that the pathway is active here.
Class: Metabolism > Energy metabolism

Methane is metabolized principally by methanotrophs and methanogens in the global carbon cycle. Methanotrophs consume methane as the only source of carbon, while methanogens produce methane as a metabolic byproduct. Methylotrophs, which are microorganisms that can obtain energy for growth by oxidizing one-carbon compounds, such as methanol and methane, are situated between methanotrophs and methanogens. Methanogens can obtain energy for growth by converting a limited number of substrates to methane under anaerobic conditions. Three types of methanogenic pathways are known: CO2 to methane, methanol to methane, and acetate to methane. Methanogens use 2-mercaptoethanesulfonate (CoM; coenzyme M) as the terminal methyl carrier in methanogenesis and have four enzymes for CoM biosynthesis. Coenzyme B-Coenzyme M heterodisulfide reductase (Hdr), requiring for the final reaction steps of methanogenic pathway, is divided into two types: cytoplasmic HdrABC in most methanogens and membrane-bound HdrED in Methanosarcina species. In methanotrophs and methyltrophs methane is oxidized to form formaldehyde, which is at the diverging point for further oxidation to CO2 for energy source and assimilation for biosynthesis. There are three pathways that convert formaldehyde to C2 or C3 compounds: serine pathway, ribulose monophosphate pathway, and xylulose monophosphate pathway. The first two pathways are found in prokaryotes and the third is found in yeast. As a special case of methylotrophs, various amines can be used as carbon sources in trimethylamine metabolism.

## Formaldehyde assimilation, serine pathway (module M00346, partly present)
1. Glycine => L-Serine. 5,10-Methylenetetrahydrofolate + Glycine + H2O <=> Tetrahydrofolate + L-Serine (R00945, EC 2.1.2.1). Catalysed by glycine hydroxymethyltransferase: JQU52_06955.
2. L-Serine => Hydroxypyruvate. Reaction R00588. No gene is listed for this step.
3. Hydroxypyruvate => D-Glycerate. D-Glycerate + NAD+ <=> Hydroxypyruvate + NADH + H+ (R01388, EC 1.1.1.29). Catalysed by glycerate dehydrogenase: JQU52_03115.
4. D-Glycerate => 2-Phospho-D-glycerate. Reaction R08572. No gene is listed for this step.
5. 2-Phospho-D-glycerate <=> Phosphoenolpyruvate. 2-Phospho-D-glycerate <=> Phosphoenolpyruvate + H2O (R00658, EC 4.2.1.11). Catalysed by enolase 1/2/3: eno (JQU52_14060).
6. Phosphoenolpyruvate => Oxaloacetate. Orthophosphate + Oxaloacetate <=> H2O + Phosphoenolpyruvate + CO2 (R00345, EC 4.1.1.31). Catalysed by phosphoenolpyruvate carboxylase: ppc (JQU52_13755).
7. Oxaloacetate => (S)-Malate. (S)-Malate + NAD+ <=> Oxaloacetate + NADH + H+ (R00342, EC 1.1.1.37). Catalysed by malate dehydrogenase: JQU52_08400.
8. (S)-Malate => L-Malyl-CoA. Reaction R01256. No gene is listed for this step.
9. L-Malyl-CoA => Glyoxylate. Reaction R00473. No gene is listed for this step.
10. Glyoxylate => Glycine. Reaction R00588. No gene is listed for this step.

## Serine biosynthesis, glycerate-3P => serine (module M00020, partly present)
1. 3-Phospho-D-glycerate => 3-Phosphonooxypyruvate. Reaction R01513. No gene is listed for this step.
2. 3-Phosphonooxypyruvate => O-Phospho-L-serine. O-Phospho-L-serine + 2-Oxoglutarate <=> 3-Phosphonooxypyruvate + L-Glutamate (R04173, EC 2.6.1.52). Catalysed by phosphoserine aminotransferase: serC (JQU52_08955).
3. O-Phospho-L-serine => L-Serine. O-Phospho-L-serine + H2O <=> L-Serine + Orthophosphate (R00582, EC 3.1.3.3). Catalysed by phosphoserine phosphatase: serB (JQU52_14240).

## Formaldehyde assimilation, xylulose monophosphate pathway (module M00344, partly present)
1. Formaldehyde => Glycerone. Reaction R01440. No gene is listed for this step.
2. Glycerone => Glycerone phosphate. Reaction R01011. No gene is listed for this step.
3. Glycerone phosphate <=> D-Fructose 1,6-bisphosphate. D-Fructose 1,6-bisphosphate <=> Glycerone phosphate + D-Glyceraldehyde 3-phosphate (R01068, EC 4.1.2.13). Catalysed by fructose-bisphosphate aldolase, class II: JQU52_05170.
4. D-Fructose 1,6-bisphosphate => D-Fructose 6-phosphate. D-Fructose 1,6-bisphosphate + H2O <=> D-Fructose 6-phosphate + Orthophosphate (R00762, EC 3.1.3.11). Catalysed by fructose-1,6-bisphosphatase I: JQU52_11415.

## Further reactions
- Acetate <=> Acetyl phosphate. ATP + Acetate <=> ADP + Acetyl phosphate (R00315, EC 2.7.2.1). Catalysed by acetate kinase: JQU52_02495, JQU52_10940.
- Acetyl phosphate <=> Acetyl-CoA. Acetyl-CoA + Orthophosphate <=> CoA + Acetyl phosphate (R00230, EC 2.3.1.8). Catalysed by phosphate acetyltransferase: pta (JQU52_14495).
- Acetate <=> Acetyl-CoA. ATP + Acetate + CoA <=> AMP + Diphosphate + Acetyl-CoA (R00235, EC 6.2.1.1). Catalysed by acetyl-CoA synthetase: acs (JQU52_10915).
- (2R)-3-Sulfolactate => 3-Sulfopyruvate. (2R)-3-Sulfolactate + NAD+ <=> 3-Sulfopyruvate + NADH + H+ (R07136, EC 1.1.1.37). Catalysed by malate dehydrogenase: JQU52_08400.
- L-Serine => 5,10-Methylenetetrahydromethanopterin. L-Serine + 5,6,7,8-Tetrahydromethanopterin <=> 5,10-Methylenetetrahydromethanopterin + Glycine + H2O (R09099, EC 2.1.2.1). Catalysed by glycine hydroxymethyltransferase: JQU52_06955.
- 2-Phospho-D-glycerate <=> 3-Phospho-D-glycerate (R01518, EC 5.4.2.12). Catalysed by 2,3-bisphosphoglycerate-independent phosphoglycerate mutase: JQU52_11320.
- Formate => CO2. Formate + NAD+ <=> H+ + CO2 + NADH (R00519, EC 1.17.1.9). Catalysed by formate dehydrogenase major subunit: fdnG (JQU52_04320); formate dehydrogenase iron-sulfur subunit: fdxH (JQU52_04325); formate dehydrogenase subunit gamma: JQU52_04330.
- Pyruvate => Phosphoenolpyruvate. ATP + Pyruvate + H2O <=> AMP + Phosphoenolpyruvate + Orthophosphate (R00199, EC 2.7.9.2). Catalysed by pyruvate, water dikinase: ppsA (JQU52_10490).
- S-(Hydroxymethyl)glutathione => S-Formylglutathione. S-(Hydroxymethyl)glutathione + NAD+ <=> S-Formylglutathione + NADH + H+ (R06983, EC 1.1.1.284). Catalysed by S-(hydroxymethyl)glutathione dehydrogenase / alcohol dehydrogenase: JQU52_02920.
- S-Formylglutathione => Formate. S-Formylglutathione + H2O <=> Formate + Glutathione (R00527, EC 3.1.2.12). Catalysed by S-formylglutathione hydrolase: fghA (JQU52_02875).

## Compounds on the reference map, across all species
CO2; Pyruvate; Acetyl-CoA; Acetate; Oxaloacetate; Glycine; Glyoxylate; Formate; L-Serine; Formaldehyde; Phosphoenolpyruvate; L-Tyrosine; D-Fructose 6-phosphate; Tetrahydrofolate; Glycerone phosphate; D-Glyceraldehyde 3-phosphate; Methanol; 5,10-Methylenetetrahydrofolate; (S)-Malate; Hydroxypyruvate; Glycerone; 3-Phospho-D-glycerate; D-Ribulose 5-phosphate; Methylamine; Acetyl phosphate; D-Xylulose 5-phosphate; CO; D-Glycerate; 2-Oxoadipate; D-Fructose 1,6-bisphosphate; Tyramine; Dimethylamine; Trimethylamine; Sulfoacetaldehyde; 2-Phospho-D-glycerate; Methanofuran; Coenzyme F420; Formylmethanofuran; O-Phospho-L-serine; S-Formylglutathione; N-Methyl-L-glutamate; Reduced coenzyme F420; Trimethylamine N-oxide; 5,6,7,8-Tetrahydromethanopterin; 5-Formyl-5,6,7,8-tetrahydromethanopterin; Methane; 3-Phosphonooxypyruvate; Coenzyme M; 2-(Methylthio)ethanesulfonate; 5,10-Methenyltetrahydromethanopterin; L-Malyl-CoA; 5,10-Methylenetetrahydromethanopterin; 5-Methyl-5,6,7,8-tetrahydromethanopterin; Coenzyme B; 5-Amino-6-(1-D-ribitylamino)uracil; Coenzyme M 7-mercaptoheptanoylthreonine-phosphate heterodisulfide; 3-Sulfopyruvate; D-arabino-Hex-3-ulose 6-phosphate; (2R)-O-Phospho-3-sulfolactate; (2R)-3-Sulfolactate; S-(Hydroxymethyl)glutathione; (R)-(Homo)2-citrate; 2-Oxopimelate; 2-Oxosuberate; 7-Oxoheptanoic acid; 7-Mercaptoheptanoic acid; 7-Mercaptoheptanoylthreonine; (-)-threo-Iso(homo)2-citrate; (R)-(Homo)3-citrate; (-)-threo-Iso(homo)3-citrate; 5-Methyl-H4SPT; Tetrahydrosarcinapterin; Coenzyme F420-3; Coenzyme F420-1; Coenzyme F420-0; 7,8-Didemethyl-8-hydroxy-5-deazariboflavin; (2S)-Lactyl-2-diphospho-5'-guanosine; (2S)-2-Phospholactate; cis-(Homo)2-aconitate; cis-(Homo)3-aconitate; gamma-Glutamyltyramine; (5-Formylfuran-3-yl)methyl phosphate; [5-(Aminomethyl)furan-3-yl]methyl phosphate; [5-(Aminomethyl)furan-3-yl]methyl diphosphate; (4-{4-[2-(gamma-L-Glutamylamino)ethyl]phenoxymethyl}furan-2-yl)methanamine; 5-Amino-5-(4-hydroxybenzyl)-6-(D-ribitylimino)-5,6-dihydrouracil; Dehydro coenzyme F420-0; Enolpyruvoyl-2-diphospho-5'-guanosine

## Related pathways
- Glycolysis / Gluconeogenesis; Pentose phosphate pathway; Glycine, serine and threonine metabolism; Lysine biosynthesis; Glyoxylate and dicarboxylate metabolism; Other carbon fixation pathways; Riboflavin metabolism; Folate biosynthesis; Nitrogen metabolism; Sulfur metabolism
